One subsystem of EMBL GEMs Actinomadura chibensis NBRC 106107, a genome-scale metabolic model of Actinomadura chibensis NBRC 106107: 3 reactions and 3 genes.
The model file names no subsystems; reactions are grouped by the subsystem or pathway that their identifiers have in BiGG, VMH, KEGG or MetaCyc, so a group may be only a fragment of its pathway.

reaction | equation | compartment | EC | gene rule | PMID
Adenylate kinase (Inorganic triphosphate) | AMP + Inorganic triphosphate <=> ADP + Diphosphate | cytosol | 2.7.4.3 | WP_067889203.1 | -
CTP synthase  NH3 | ATP + Ammonium + UTP => ADP + CTP + 2 H+ + Phosphate | cytosol | 6.3.4.2 | WP_067885486.1 | -
5-Methylcytosine aminohydrolase | H+ + H2O + 5-Methylcytosine <=> Ammonium + Thymine | cytosol | 3.5.4.1 | WP_067894298.1 | -

Genes: WP_067889203.1, WP_067885486.1, WP_067894298.1

Subsystem: Nucleotide Metabolism